# RNA biosynthesis > RNA polymerase II-dependent transcription > transcription initiation > TFIIh basal transcription factor complex > core module > component SSL2/XPB

Organism: Cucumis sativus L.
Source: MapMan bin assignment (PLAZA 5.0)

Genes assigned to this bin (1):
- CsaV3_5G002620

Identifier: 15.3.3.5.1.3
Parent bin: RNA biosynthesis > RNA polymerase II-dependent transcription > transcription initiation > TFIIh basal transcription factor complex > core module
